Target: Gchfr
Organism: Mus musculus (translated from human by orthology)
Evidence: text mining, prediction, high-throughput screens or automatic expansion of pathway diagrams; not curated as such by hand
Identifier: P99025
Protein name: GTP cyclohydrolase 1 feedback regulatory protein

Text-mined or predicted regulation:
1. Transcription factors without a cited paper, each regulates transcription of Gchfr: Cebpa [ARACNe-GTEx, PAZAR, DoRothEA confidence D]; Ctcf, E2f4, Fos, Gata3, Hnf4a, Stat1 [PAZAR, DoRothEA confidence D]; E2f1, E2f2 [RegNetwork, TRED, DoRothEA confidence D]; E2f6, Tfap2c [ENCODE-proximal]; Esr2, Nfyb [ReMap, DoRothEA confidence D]